Organism: Pollutimonas subterranea. Proteins placed by automatic annotation (unreviewed entries).

Other members. Genes: acpP (CR159_01470, A0A2N4U9M2)

Pathway: KDO(2)-lipid A biosynthesis (glycolipid biosynthesis) in Pollutimonas subterranea.
